One subsystem of Gut microbiome atlas model msp_0822, a genome-scale metabolic model of unclassified Oscillospiraceae (metagenomic species pangenome msp_0822): 4 reactions.
The model file names no subsystems; reactions are grouped by the subsystem or pathway that their identifiers have in BiGG, VMH, KEGG or MetaCyc, so a group may be only a fragment of its pathway.

1. D-Fructose 1-phosphate D-glyceraldehyde-3-phosphate-lyase, EC 4.1.2.13
   D-fructose-1-phosphate -> Glycerone-phosphate + D-Glyceraldehyde  (cytosol)

2. Protein-N(pai)-phosphohistidine:sugar N(pai)-phosphotransferase, EC 2.7.1.69
   H+ + D-Mannose + Protein N-pros-phosphohistidine -> D-mannose-6-phosphate + Protein histidine  (cytosol)

3. D-Mannose 6-phosphate 1,6-phosphomutase, EC 5.4.2.8
   D-mannose-6-phosphate <-> D-Mannose1-phosphate  (cytosol)

4. Protein-N(pai)-phosphohistidine:sugar N(pai)-phosphotransferase, EC 2.7.1.69
   H+ + L-Sorbose + Protein N-pros-phosphohistidine -> L-Sorbose 1P + Protein histidine  (cytosol)

Subsystem: Fructose and mannose metabolism